Organism: Candidatus Nealsonbacteria bacterium DGGOD1a, genome GCA_022530585.1 (Other_Bacteria); 5 of 16 orthologous groups of one pathway present.

- RsmA, 16S rRNA A1518 and A1519 N6-dimethyltransferase RsmA/KsgA/DIM1 (COG0030; EC 2.1.1.182): L7H18_05765 (UMX47907.1, 276 aa)
- RmsH, 16S rRNA C1402 N4-methylase RsmH (COG0275; EC 2.1.1.199): L7H18_03370 (UMX47466.1, 299 aa)
- RsmI, 16S rRNA C1402 (ribose-2'-O) methylase RsmI (COG0313; EC 2.1.1.198): L7H18_00310 (UMX47976.1, 228 aa)
- RsuA, 16S rRNA U516 or 23S rRNA U2605 pseudouridylate synthase RsuA (COG1187; EC 5.4.99.19): L7H18_01450 (UMX48191.1, 231 aa)
- YbeY, 16S rRNA maturation RNase YbeY (COG0319): L7H18_04625 (UMX47698.1, 161 aa)
Not found in this genome: RsmB (COG0144), RsmC (COG2813), RsmD (COG0742), RsmE (COG1385), RsmG (COG0357), RimM (COG0806), IMP4 (COG2136), Nop10 (COG2260), Tsr3 (COG2042), GAR1 (COG3277), RlmE (COG0293)

Pathway or system: 16S rRNA modification.
